Thiamine diphosphate biosynthesis in Hufsiella arboris

Class: Cofactor biosynthesis. Proteins placed by automatic annotation (unreviewed entries).

Sub-pathway: thiamine diphosphate from thiamine phosphate
Step 1 of 1: thiamine-phosphate kinase (EC 2.7.4.16). Genes: thiL (GS399_02325, A0A7K1Y5S5)
  thiamine phosphate + ATP = thiamine diphosphate + ADP [RHEA:15913]
